Clusters of the STRING functional association network
Organism: Equus caballus
Each line gives the genes, then the name.

LOC100067529, LOC100053427, CD2BP2, ZRANB2, PTRHD1, LOC111776065, SSBP2, H1-5, LOC100064772, ENSECAP00000046209 -> Mixed, incl. Putative peptidyl-tRNA hydrolase PTRHD1, and GYF domain
CD2BP2, ZRANB2, PTRHD1, SSBP2, H1-5 -> Mixed, incl. Putative peptidyl-tRNA hydrolase PTRHD1, and GYF domain
LOC102147938, LOC111776048, TMLHE, FRMPD3, LIMA1, LOC100055521, LOC111775934, ANKRD54, LOC100064329, OR5T2, ENSECAP00000032865, LOC111776046, LOC106781407, ENSECAP00000038795, ENSECAP00000040291, LOC111776047, ENSECAP00000045034, ENSECAP00000045146, LOC106781279, LOC111775931 -> Mostly uncharacterized, incl. TauD/TfdA-like domain, and FERM and PDZ domain-containing protein 1/3/4, FERM domain C-lobe
LOC111776048, TMLHE, FRMPD3, LIMA1, LOC111775934, ANKRD54, LOC100064329, OR5T2, LOC111776046, LOC106781407, ENSECAP00000040291, LOC111776047, ENSECAP00000045034, LOC106781279, LOC111775931 -> Mostly uncharacterized, incl. TauD/TfdA-like domain, and FERM and PDZ domain-containing protein 1/3/4, FERM domain C-lobe
LOC111776048, TMLHE, FRMPD3, LIMA1, LOC111775934, ANKRD54, ENSECAP00000040291, ENSECAP00000045034, LOC106781279, LOC111775931 -> Mixed, incl. TauD/TfdA-like domain, and FERM and PDZ domain-containing protein 1/3/4, FERM domain C-lobe
TMLHE, FRMPD3, LIMA1, ANKRD54, LOC111775931 -> Mixed, incl. TauD/TfdA-like domain, and FERM and PDZ domain-containing protein 1/3/4, FERM domain C-lobe
F7D758_HORSE, LOC100072414, OR56B1, EQUCABV1R913, ADGRF3, CD164L2, LOC100072215, LOC111772358, EQUCABV1R930, LOC100057346 -> Mixed, incl. CD164-related protein, and Vomeronasal organ pheromone receptor family, V1R
OR56B1, EQUCABV1R913, ADGRF3, CD164L2, EQUCABV1R930 -> CD164-related protein, and Vomeronasal organ pheromone receptor family, V1R
OR51A7, LOC100056438, MB21D2, NCBP3, LOC106782954, ZNF215, OAZ2, LOC100053913, F6ZDX5_HORSE, LOC100070120, ENSECAP00000024823, LOC100067800, LOC100070430, LOC100067826, PIF1, LOC100054995, DNAJC8, LOC100053760, EMP2, CSNK1G1, CCDC33 -> Mostly uncharacterized, incl. Casein kinase 1 gamma C terminal, and Ornithine decarboxylase antizyme
OR51A7, MB21D2, LOC106782954, ZNF215, OAZ2, ENSECAP00000024823, LOC100070430, PIF1, DNAJC8, LOC100053760, EMP2, CSNK1G1, CCDC33 -> Mostly uncharacterized, incl. Casein kinase 1 gamma C terminal, and Ornithine decarboxylase antizyme
OR51A7, OAZ2, PIF1, CSNK1G1, CCDC33 -> Mixed, incl. Casein kinase 1 gamma C terminal, and Ornithine decarboxylase antizyme
NCBP3, LOC100053913, F6ZDX5_HORSE, LOC100067800, LOC100067826 -> 7-methylguanosine mRNA capping, and Olfactory receptor
TEX44, F7DVW9_HORSE, LOC100071946, F6W959_HORSE, TAS2R7, TAS2R8, TAS2R9, TAS2R14, LOC100065729, LOC100065752, LOC100054722, C2H1orf216, OR4L1, LOC100052341, LOC100072325, TAS2R40, LOC100056428, LOC100056474, MROH9, FANCD2OS, POPDC3, F6ZI26_HORSE, F6UB63_HORSE, MROH2A, OR4D11, ENSECAP00000027350, OR4D9, ENSECAP00000030060, LOC100065630, ENSECAP00000032765, LOC100065827, LOC100072586, MAS1, ENSECAP00000034389, ENSECAP00000034509, ENSECAP00000034634, LOC100064362, ENSECAP00000036555, ENSECAP00000036597, LOC100063813, LOC100064820, ENSECAP00000039912, ENSECAP00000040009, LOC100064924, LOC100060524, ENSECAP00000043948, LOC100064274, LOC100064395, ENSECAP00000045504, ENSECAP00000053989, SHD -> Mixed, incl. Taste, and Mas-related G protein-coupled receptor family
LOC100071946, F6W959_HORSE, TAS2R7, TAS2R8, TAS2R9, TAS2R14, LOC100065729, LOC100065752, C2H1orf216, OR4L1, LOC100052341, TAS2R40, FANCD2OS, F6ZI26_HORSE, OR4D11, ENSECAP00000027350, OR4D9, ENSECAP00000030060, LOC100065630, ENSECAP00000032765, LOC100065827, LOC100072586, MAS1, ENSECAP00000034389, ENSECAP00000034509, ENSECAP00000034634, LOC100064362, ENSECAP00000036555, ENSECAP00000036597, LOC100063813, LOC100064820, ENSECAP00000039912, ENSECAP00000040009, LOC100064924, LOC100060524, ENSECAP00000043948, LOC100064274, LOC100064395, ENSECAP00000053989 -> Mixed, incl. Taste, and Mas-related G protein-coupled receptor family
LOC100071946, F6W959_HORSE, TAS2R7, TAS2R8, TAS2R9, TAS2R14, LOC100065729, LOC100065752, C2H1orf216, LOC100052341, TAS2R40, FANCD2OS, F6ZI26_HORSE, OR4D11, OR4D9, ENSECAP00000030060, LOC100065630, LOC100065827, LOC100072586, MAS1, ENSECAP00000034509, ENSECAP00000034634, LOC100064362, ENSECAP00000036597, LOC100063813, LOC100064820, ENSECAP00000040009, LOC100064924, LOC100060524, ENSECAP00000043948, LOC100064274, LOC100064395, ENSECAP00000053989 -> Mixed, incl. Taste, and Mas-related G protein-coupled receptor family
LOC100071946, F6W959_HORSE, TAS2R7, TAS2R8, TAS2R9, TAS2R14, LOC100065729, LOC100065752, C2H1orf216, LOC100052341, TAS2R40, FANCD2OS, F6ZI26_HORSE, OR4D11, OR4D9, ENSECAP00000030060, LOC100065630, LOC100065827, LOC100072586, MAS1, ENSECAP00000034509, ENSECAP00000034634, LOC100064362, LOC100064820, LOC100060524, ENSECAP00000043948, LOC100064395, ENSECAP00000053989 -> Mixed, incl. Taste, and Mas-related G protein-coupled receptor family
LOC100071946, F6W959_HORSE, TAS2R7, TAS2R8, TAS2R9, TAS2R14, LOC100065729, LOC100065752, C2H1orf216, TAS2R40, FANCD2OS, F6ZI26_HORSE, OR4D11, ENSECAP00000030060, LOC100065630, LOC100065827, LOC100072586, MAS1, ENSECAP00000034509, ENSECAP00000034634, LOC100060524, ENSECAP00000043948, ENSECAP00000053989 -> Taste, and Mas-related G protein-coupled receptor family
TAS2R7, TAS2R8, TAS2R9, TAS2R14, LOC100065729, LOC100065752, C2H1orf216, TAS2R40, FANCD2OS, F6ZI26_HORSE, ENSECAP00000030060, LOC100065630, LOC100065827, LOC100072586, MAS1, ENSECAP00000034509, ENSECAP00000043948, ENSECAP00000053989 -> Taste, and Mas-related G protein-coupled receptor family
TAS2R7, TAS2R8, TAS2R9, TAS2R14, LOC100065729, LOC100065752, C2H1orf216, TAS2R40, LOC100065630, MAS1, ENSECAP00000034509, ENSECAP00000043948 -> Taste, and Mas-related G protein-coupled receptor family
TAS2R8, TAS2R14, TAS2R40, LOC100065630, ENSECAP00000034509, ENSECAP00000043948 -> Taste, and Mas-related G protein-coupled receptor family
OR4L1, ENSECAP00000027350, ENSECAP00000032765, ENSECAP00000034389, ENSECAP00000036555, ENSECAP00000039912 -> Bitter taste receptor activity, and Olfactory receptor
TEX44, F7DVW9_HORSE, LOC100054722, LOC100072325, LOC100056428, LOC100056474, MROH9, POPDC3, F6UB63_HORSE, MROH2A, ENSECAP00000045504, SHD -> Mixed, incl. Maestro heat-like repeat-containing protein, and Popeye protein
TEX44, LOC100054722, MROH9, POPDC3, MROH2A -> Popeye protein, and Maestro heat-like repeat-containing protein
LOC100072325, LOC100056428, LOC100056474, F6UB63_HORSE, ENSECAP00000045504 -> Maestro heat-like repeat-containing protein, and Bitter taste receptor activity
TAAR1, PCDHB7, OR6S1, LOC100069649, DNAJC9, OR52N4, CCSAP, PCDHB6, LOC100072297, LOC100073108, LOC100073109, LOC100073110, LOC100073113, TAAR6, LOC100073120, TAAR5, TAAR4, TAAR3, TAAR2, RTP1, PCDHAC2, ZKSCAN2, PKIG, TSPYL5, TCP11L2, PRDM4, DIPK1C, FER1L6, DNAJC28, SERINC2, VNN1, JAKMIP1, LOC100072307, AGTRAP, JKAMP, TMEM263, JMJD1C, UNCX, TSC22D2, NAP1L4, MLF1, RFX3, LOC100147438, NRBP1, LOC100061584, LOC100629705, DOK5, PDE4A, CEP72, LOC100073121, LOC106780905, PCDHB5, SPOCD1, PCDHB3, ZNF286A, PCDHB4 -> Mixed, incl. Trace-amine receptor activity, and Cadherin cytoplasmic C-terminal
TAAR1, PCDHB7, OR6S1, LOC100069649, DNAJC9, OR52N4, CCSAP, PCDHB6, LOC100072297, LOC100073108, LOC100073109, LOC100073110, LOC100073113, TAAR6, LOC100073120, TAAR5, TAAR4, TAAR3, TAAR2, RTP1, PCDHAC2, ZKSCAN2, TSPYL5, FER1L6, DNAJC28, VNN1, LOC100072307, AGTRAP, JMJD1C, UNCX, NAP1L4, RFX3, LOC100147438, LOC100061584, PDE4A, CEP72, LOC100073121, LOC106780905, PCDHB5, SPOCD1, PCDHB4 -> Mixed, incl. Trace-amine receptor activity, and Cadherin cytoplasmic C-terminal
TAAR1, OR6S1, LOC100069649, OR52N4, LOC100072297, LOC100073108, LOC100073109, LOC100073110, LOC100073113, TAAR6, LOC100073120, TAAR5, TAAR4, TAAR3, TAAR2, RTP1, PCDHAC2, VNN1, LOC100072307, UNCX, NAP1L4, RFX3, LOC100147438, LOC100061584, PDE4A, LOC100073121, LOC106780905, PCDHB5 -> Trace-amine receptor activity, and Cadherin cytoplasmic C-terminal
LOC100072297, LOC100073108, LOC100073109, LOC100073110, LOC100073113, LOC100072307, UNCX, NAP1L4, RFX3, LOC100147438, LOC100061584, PDE4A, LOC106780905, PCDHB5 -> Cadherin-like, and Trace-amine receptor activity
LOC100072297, LOC100072307, UNCX, NAP1L4, RFX3, LOC100061584, LOC106780905 -> Cadherin cytoplasmic C-terminal, and RFX1 transcription activation region
LOC100073108, LOC100073109, LOC100073113, LOC100147438, PDE4A -> Trace-amine receptor activity, and Phosphodiesterase 4 upstream conserved regions (UCR)
TAAR1, LOC100069649, TAAR6, TAAR5, TAAR4, TAAR3, TAAR2, RTP1, PCDHAC2, VNN1 -> Trace-amine receptor activity, and Vanin, C-terminal
TAAR5, TAAR4, TAAR3, RTP1, PCDHAC2 -> Trace-amine receptor activity, and Cadherin, C-terminal catenin-binding domain
PCDHB7, DNAJC9, CCSAP, PCDHB6, ZKSCAN2, TSPYL5, FER1L6, DNAJC28, AGTRAP, JMJD1C, CEP72, SPOCD1, PCDHB4 -> Mixed, incl. Cadherin-like, and Gamma-tubulin complex localization
PCDHB7, CCSAP, PCDHB6, FER1L6, CEP72 -> Gamma-tubulin complex localization, and Cadherin-like
PKIG, TCP11L2, PRDM4, DIPK1C, SERINC2, JAKMIP1, JKAMP, TMEM263, TSC22D2, MLF1, NRBP1, LOC100629705, DOK5, PCDHB3, ZNF286A -> Mostly uncharacterized, incl. Myeloid leukemia factor, and Protein kinase inhibitor
DIPK1C, SERINC2, JAKMIP1, JKAMP, PCDHB3, ZNF286A -> Mixed, incl. JAKMIP CC3 domain, and FAM69, N-terminal
PKIG, TSC22D2, MLF1, NRBP1, DOK5 -> Mixed, incl. Myeloid leukemia factor, and Protein kinase inhibitor
TMEM125, GPER1, ZNF648, ERCC6L, DEPDC7, TMEM74, CCDC73, PRRG4, CTDNEP1, PJA2, KLK9, SLC25A47, FBXO11, DNAJC16, C29H10orf67, SRPX2, FBXO3, PRR16, BTBD1, KIAA1549L, SPPL2C, C15H2orf81, S100P, PITPNM2, LOC111775062, TTC34, TCP11L1, HIPK3, BCAS1, PTPDC1, FBXL2, ENSECAP00000034636, OTUD7A, PKIA, FOXD2, IRF6, QSER1, CEACAM19, FSCN1, C11orf91, ADNP, ACBD5, STMP1 -> Mostly uncharacterized, incl. cAMP-dependent protein kinase inhibitor, and A Receptor for Ubiquitination Targets
TMEM125, GPER1, ZNF648, ERCC6L, DEPDC7, TMEM74, CCDC73, PRRG4, PJA2, KLK9, FBXO11, DNAJC16, SRPX2, FBXO3, BTBD1, KIAA1549L, SPPL2C, TCP11L1, HIPK3, PTPDC1, FBXL2, OTUD7A, FOXD2, IRF6, QSER1, C11orf91, ADNP, ACBD5 -> Mostly uncharacterized, incl. A Receptor for Ubiquitination Targets, and Dendritic spine head
GPER1, ZNF648, ERCC6L, DEPDC7, TMEM74, CCDC73, PRRG4, KLK9, BTBD1, KIAA1549L, SPPL2C, TCP11L1, HIPK3, PTPDC1, OTUD7A, FOXD2, IRF6, QSER1 -> Mostly uncharacterized, incl. Dendritic spine head, and A20-like zinc finger
